A KEGG organism pathway
Organism: Pengzhenrongella sicca (Prokaryotes > Bacteria > Actinomycetota > Pengzhenrongella)
Projected from a reference pathway through KEGG orthologs, so not all of it need apply to this organism.

## Genes
* J4E96_05465: single-stranded DNA-binding protein [K03111]
* J4E96_19885: single-stranded DNA-binding protein [K03111]
* recF (J4E96_00020): DNA replication/repair protein RecF [K03629]
* recO (J4E96_13955): DNA repair protein RecO [K03584]
* recR (J4E96_18450): recombination protein RecR [K06187]
* recA (J4E96_06495): recombinase RecA [K03553]
* polA (J4E96_09430): DNA polymerase I [K02335; EC 2.7.7.7]
* ruvA (J4E96_11580): Holliday junction branch migration protein RuvA [K03550]
* ruvB (J4E96_11575): Holliday junction branch migration DNA helicase RuvB [K03551; EC 5.6.2.4]
* ruvC (J4E96_11585): crossover junction endodeoxyribonuclease RuvC [K01159; EC 3.1.21.10]
* J4E96_15030: ATP-dependent DNA helicase RecG [K03655; EC 5.6.2.4]
* dnaE (J4E96_06820): DNA polymerase III subunit alpha [K02337; EC 2.7.7.7]
* dnaN (J4E96_00010): DNA polymerase III subunit beta [K02338; EC 2.7.7.7]
* J4E96_18455: DNA polymerase III subunit gamma and tau [K02343; EC 2.7.7.7]
* holA (J4E96_14095): DNA polymerase III subunit delta [K02340; EC 2.7.7.7]
* J4E96_01365: DNA polymerase III subunit delta' [K02341; EC 2.7.7.7]
* J4E96_00290: 3'-5' exonuclease [K02342; EC 2.7.7.7]
* J4E96_02495: DNA polymerase III subunit epsilon [K02342; EC 2.7.7.7]
* J4E96_13415: DEDD exonuclease domain-containing protein [K02342; EC 2.7.7.7]
* J4E96_10310: primosomal protein N' [K04066; EC 5.6.2.4]

The pathway described above: Homologous recombination - Pengzhenrongella sicca
KEGG pathway psic03440
Class: Genetic Information Processing > Replication and repair
